# Protein biosynthesis > ribosome biogenesis > small ribosomal subunit (SSU) > SSU processome > pre-40S ribosomal subunit nuclear assembly > MPP10 module > assembly factor (Mpp10)

Organism: Brachypodium distachyon
Source: MapMan bin assignment (PLAZA 5.0)

Genes assigned to this bin (2):
- Bradi4g43442
- LOC100838045 (U3 small nucleolar ribonucleoprotein protein MPP10)

Identifier: 17.1.3.2.1.1.3
Parent bin: Protein biosynthesis > ribosome biogenesis > small ribosomal subunit (SSU) > SSU processome > pre-40S ribosomal subunit nuclear assembly > MPP10 module
